Organism: Novipirellula artificiosorum. Proteins placed by automatic annotation (unreviewed entries).

Sub-pathway: D-fructose 6-phosphate from N-acetylneuraminate
Step 5 of 5: glucosamine-6-phosphate deaminase (EC 3.5.99.6). Genes: nagB_2 (Poly41_12750, A0A5C6DUW7)
  alpha-D-glucosamine 6-phosphate + H2O = beta-D-fructose 6-phosphate + NH4(+) [RHEA:12172]

Pathway: N-acetylneuraminate degradation (amino-sugar metabolism) in Novipirellula artificiosorum.
